# Redox homeostasis > glutathione-based redox regulation > glutathione biosynthesis

Organism: Anthoceros agrestis
Source: MapMan bin assignment (PLAZA 5.0)

Redox homeostasis > glutathione-based redox regulation > glutathione biosynthesis > gamma-glutamyl:cysteine ligase (1):
AagrBONN_evm.TU.Sc2ySwM_228.1870

Redox homeostasis > glutathione-based redox regulation > glutathione biosynthesis > glutathione synthetase (GS) (1):
- AagrBONN_evm.TU.Sc2ySwM_117.2518

Identifier: 10.3.1
Parent bin: Redox homeostasis > glutathione-based redox regulation
Child terms with annotated genes: Redox homeostasis > glutathione-based redox regulation > glutathione biosynthesis > gamma-glutamyl:cysteine ligase (1); Redox homeostasis > glutathione-based redox regulation > glutathione biosynthesis > glutathione synthetase (GS) (1)
